Organism: Chlamydomonas reinhardtii
Source: MapMan bin assignment (MapMan 3, JGI v5.5)

Genes assigned to this bin (1):
- CHLRE_02g147850v5 (uncharacterized protein)

MapMan bin: protein > folding > chaperones and co-chaperones > HSP100s
Identifier: 29.6.2.5
Parent bin: protein > folding > chaperones and co-chaperones
